Pathway: Sphingolipid metabolism - Nocardioides seonyuensis
KEGG pathway nsn00600
Organism: Nocardioides seonyuensis (Prokaryotes > Bacteria > Actinomycetota > Nocardioides)
Genes are placed on KEGG's reference pathway by orthology. The organism may not use every step.
Only part of this genome's gene assignments is listed here.
Class: Metabolism > Lipid metabolism

[Reactions]
Sphingosine 1-phosphate => Ethanolamine phosphate. Sphingosine 1-phosphate <=> Ethanolamine phosphate + Hexadecenal (R06516, EC 4.1.2.27). Catalysed by sphinganine-1-phosphate aldolase: EXE58_04525.
Sphinganine 1-phosphate => Ethanolamine phosphate. Sphinganine 1-phosphate <=> Ethanolamine phosphate + Hexadecanal (R02464, EC 4.1.2.27). Catalysed by sphinganine-1-phosphate aldolase: EXE58_04525.
